Organism: Rhizoctonia solani. Proteins placed by automatic annotation (unreviewed entries).

Other members. Genes: RSOLAG22IIIB_07447 (A0A0K6FNL9), RSOLAG22IIIB_09893 (A0A0K6G0Y5), RSOLAG22IIIB_10352 (A0A0K6G3A7), RSOLAG22IIIB_10452 (A0A0K6G447)

Pathway: fatty acid beta-oxidation (lipid metabolism) in Rhizoctonia solani.
